MapMan bin: Lipid metabolism > fatty acid biosynthesis > endoplasmic reticulum-localized fatty acid elongase (FAE) system > fatty acid elongation complex > enoyl-CoA reductase (ECR)
Species: Medicago truncatula
Database: MapMan bin assignment (PLAZA 5.0)
Identifier: 5.1.6.1.3
Parent bin: Lipid metabolism > fatty acid biosynthesis > endoplasmic reticulum-localized fatty acid elongase (FAE) system > fatty acid elongation complex

Genes assigned to this bin (1):
- Medtr5g087590
